# NLGN2
Organism: Callithrix jacchus

Ligands in cell-cell communication lists:
- NRXN1: listed by ConnectomeDB2025; inferred from the human pair; PMID 17042500
- NRXN2: listed by ConnectomeDB2025; inferred from the human pair; PMID 21424692